RNA polymerase - Paenibacillus kyungheensis
KEGG pathway pka03020
Organism: Paenibacillus kyungheensis (Prokaryotes > Bacteria > Bacilli > Paenibacillus)
Derived from the reference map by orthology, which does not show that the pathway is active here.
Only part of this genome's gene assignments is listed here.
Class: Genetic Information Processing > Transcription

## Genes
PQ456_19090: DNA-directed RNA polymerase subunit alpha [K03040; EC 2.7.7.6]
rpoB (PQ456_19270): DNA-directed RNA polymerase subunit beta [K03043; EC 2.7.7.6]
rpoC (PQ456_19265): DNA-directed RNA polymerase subunit beta' [K03046; EC 2.7.7.6]
rpoE (PQ456_00470): DNA-directed RNA polymerase subunit delta [K03048]
rpoZ (PQ456_14945): DNA-directed RNA polymerase subunit omega [K03060; EC 2.7.7.6]
